Organism: Mola mola. Proteins placed by automatic annotation (unreviewed entries).

Sub-pathway: D-glucuronate from myo-inositol
Step 1 of 1: inositol oxygenase (EC 1.13.99.1). Genes: ENSMMOG00000008302.1 (A0A3Q3WP60)
  myo-inositol + O2 = D-glucuronate + H2O + H(+) [RHEA:23696]

Pathway: myo-inositol degradation into D-glucuronate (polyol metabolism) in Mola mola.
